Biotin metabolism - Qipengyuania xiapuensis
KEGG pathway qxi00780
Organism: Qipengyuania xiapuensis (Prokaryotes > Bacteria > Alphaproteobacteria > Qipengyuania)
The steps and any description are KEGG's general ones. This genome's genes are matched to them by orthology.
Only part of this genome's gene assignments is listed here.
Class: Metabolism > Metabolism of cofactors and vitamins

Pimeloyl-ACP biosynthesis, BioC-BioH pathway, malonyl-ACP => pimeloyl-ACP (module M00572, partly present)
Step 1: Malonyl-[acyl-carrier protein] => Malonyl-[acp] methyl ester. Reaction R09543.
Step 2: Malonyl-[acp] methyl ester => 3-Ketoglutaryl-[acp] methyl ester. Malonyl-[acp] methyl ester + Malonyl-[acyl-carrier protein] <=> 3-Ketoglutaryl-[acp] methyl ester + CO2 + Acyl-carrier protein (R10115, EC 2.3.1.179). Catalysed by 3-oxoacyl-[acyl-carrier-protein] synthase II: fabF (K3162_03440).
Step 3: 3-Ketoglutaryl-[acp] methyl ester => 3-Hydroxyglutaryl-[acp] methyl ester. 3-Ketoglutaryl-[acp] methyl ester + NADPH + H+ <=> 3-Hydroxyglutaryl-[acp] methyl ester + NADP+ (R10116, EC 1.1.1.100). Catalysed by 3-oxoacyl-[acyl-carrier protein] reductase: K3162_00435, fabG (K3162_00500), K3162_00650.
Step 4: 3-Hydroxyglutaryl-[acp] methyl ester => Enoylglutaryl-[acp] methyl ester. 3-Hydroxyglutaryl-[acp] methyl ester <=> Enoylglutaryl-[acp] methyl ester + H2O (R10117, EC 4.2.1.59). Catalysed by 3-hydroxyacyl-[acyl-carrier-protein] dehydratase: fabZ (K3162_03600).
Step 5: Enoylglutaryl-[acp] methyl ester => Glutaryl-[acp] methyl ester. Enoylglutaryl-[acp] methyl ester + NADPH + H+ <=> Glutaryl-[acp] methyl ester + NADP+ (R10118, EC 1.3.1.10). Catalysed by enoyl-[acyl-carrier protein] reductase I: fabI (K3162_08660).
Step 6: Glutaryl-[acp] methyl ester => 3-Ketopimeloyl-[acp] methyl ester. Glutaryl-[acp] methyl ester + Malonyl-[acyl-carrier protein] <=> 3-Ketopimeloyl-[acp] methyl ester + CO2 + Acyl-carrier protein (R10119, EC 2.3.1.179). Catalysed by 3-oxoacyl-[acyl-carrier-protein] synthase II: fabF.
Step 7: 3-Ketopimeloyl-[acp] methyl ester => 3-Hydroxypimeloyl-[acp] methyl ester. 3-Ketopimeloyl-[acp] methyl ester + NADPH + H+ <=> 3-Hydroxypimeloyl-[acp] methyl ester + NADP+ (R10120, EC 1.1.1.100). Catalysed by 3-oxoacyl-[acyl-carrier protein] reductase: K3162_00435, fabG, K3162_00650.
Step 8: 3-Hydroxypimeloyl-[acp] methyl ester => Enoylpimeloyl-[acp] methyl ester. 3-Hydroxypimeloyl-[acp] methyl ester <=> Enoylpimeloyl-[acp] methyl ester + H2O (R10121, EC 4.2.1.59). Catalysed by 3-hydroxyacyl-[acyl-carrier-protein] dehydratase: fabZ.
Step 9: Enoylpimeloyl-[acp] methyl ester => Pimeloyl-[acyl-carrier protein] methyl ester. Enoylpimeloyl-[acp] methyl ester + NADPH + H+ <=> Pimeloyl-[acyl-carrier protein] methyl ester + NADP+ (R10122, EC 1.3.1.10). Catalysed by enoyl-[acyl-carrier protein] reductase I: fabI.
Step 10: Pimeloyl-[acyl-carrier protein] methyl ester => Pimeloyl-[acyl-carrier protein]. Reaction R09725.

Further reactions
* Dethiobiotin => Biotin. Dethiobiotin + Sulfur donor + 2 S-Adenosyl-L-methionine + 2 e- + 2 H+ <=> Biotin + 2 L-Methionine + 2 5'-Deoxyadenosine (R01078, EC 2.8.1.6). Catalysed by biotin synthase: bioB (K3162_03040).
* Biotin => Biotinyl-5'-AMP. ATP + Biotin <=> Diphosphate + Biotinyl-5'-AMP (R01074, EC 6.3.4.15). Catalysed by BirA family transcriptional regulator, biotin operon repressor / biotin---[acetyl-CoA-carboxylase] ligase: K3162_01130.
* Biotinyl-5'-AMP => Holo-[carboxylase]. Biotinyl-5'-AMP + Apo-[carboxylase] <=> AMP + Holo-[carboxylase] (R05145, EC 6.3.4.15). Catalysed by BirA family transcriptional regulator, biotin operon repressor / biotin---[acetyl-CoA-carboxylase] ligase: K3162_01130.
